Organism: Caenibius tardaugens NBRC 16725. Proteins placed by automatic annotation (unreviewed entries).

Sub-pathway: GMP from XMP (L-Gln route)
Step 1 of 1: GMP synthase (glutamine-hydrolyzing) (EC 6.3.5.2). Genes: guaA (NT2_04_00610, U2YJM0)
  XMP + L-glutamine + ATP + H2O = GMP + L-glutamate + AMP + diphosphate + 2 H(+) [RHEA:11680]

Pathway: GMP biosynthesis (purine metabolism) in Caenibius tardaugens NBRC 16725.
